One subsystem of Lelliottia_amnigena_S31_bc31_testmultiplegenomes (TheMEMOLab/SalmonMicrobialGenomeAtlas_SMGA), a genome-scale metabolic model of Lelliottia amnigena: 13 reactions and 35 genes.

- D-Fructose 1-phosphate <-> Dihydroxyacetone phosphate + D-Glyceraldehyde in the cytosol. D-Fructose 1-Phosphate D-Glyceraldehyde-3-Phosphate-Lyase (EC 4.1.2.13), encoded by Lelliottia_amnigena_S31_bc31__testmultiplegenomes.RAST.CDS.3513.
- L-Rhamnulose 1-phosphate <-> Dihydroxyacetone phosphate + (S)-lactaldehyde in the cytosol. Rhamnulose-1-phosphate aldolase (EC 4.1.2.19), encoded by Lelliottia_amnigena_S31_bc31__testmultiplegenomes.RAST.CDS.2332 or Lelliottia_amnigena_S31_bc31__testmultiplegenomes.RAST.CDS.2331.
- D-Mannitol 1-phosphate + NAD+ <-> D-Fructose 6-phosphate + H+ + NADH in the cytosol. mannitol-1-phosphate 5-dehydrogenase (EC 1.1.1.17), encoded by Lelliottia_amnigena_S31_bc31__testmultiplegenomes.RAST.CDS.1887 or Lelliottia_amnigena_S31_bc31__testmultiplegenomes.RAST.CDS.1886 or Lelliottia_amnigena_S31_bc31__testmultiplegenomes.RAST.CDS.1888.
- D-Mannose 6-phosphate <-> D-Fructose 6-phosphate in the cytosol. Mannose-6-Phosphate Isomerase (EC 5.3.1.8), encoded by Lelliottia_amnigena_S31_bc31__testmultiplegenomes.RAST.CDS.3854 or Lelliottia_amnigena_S31_bc31__testmultiplegenomes.RAST.CDS.3853 or Lelliottia_amnigena_S31_bc31__testmultiplegenomes.RAST.CDS.3852.
- GDP + H+ + D-Mannose 1-phosphate -> GDP-alpha-D-mannose(2-) + phosphate in the cytosol. Mannose-1-Phosphate Guanylyltransferase (GDP) (EC 2.7.7.22), encoded by Lelliottia_amnigena_S31_bc31__testmultiplegenomes.RAST.CDS.7363 or Lelliottia_amnigena_S31_bc31__testmultiplegenomes.RAST.CDS.7366 or Lelliottia_amnigena_S31_bc31__testmultiplegenomes.RAST.CDS.7364 or Lelliottia_amnigena_S31_bc31__testmultiplegenomes.RAST.CDS.7365.
- GDP-alpha-D-mannose(2-) -> GDP-4-dehydro-6-deoxy-alpha-D-mannose(2-) + H2O in the cytosol. GDP-D-Mannose Dehydratase (EC 4.2.1.47), encoded by Lelliottia_amnigena_S31_bc31__testmultiplegenomes.RAST.CDS.7353 or Lelliottia_amnigena_S31_bc31__testmultiplegenomes.RAST.CDS.7352.
- GDP-4-dehydro-6-deoxy-alpha-D-mannose(2-) + H+ + NADPH -> GDP-L-fucose(2-) + NADP+ in the cytosol. GDP-L-Fucose Synthase (EC 1.1.1.271), encoded by Lelliottia_amnigena_S31_bc31__testmultiplegenomes.RAST.CDS.7356 or Lelliottia_amnigena_S31_bc31__testmultiplegenomes.RAST.CDS.7354 or Lelliottia_amnigena_S31_bc31__testmultiplegenomes.RAST.CDS.7355.
- H2O + mannotriose (beta-1,4) <-> D-Galactose + Melibiose in the cytosol. Alpha-galactosidase (EC 3.2.1.22), encoded by Lelliottia_amnigena_S31_bc31__testmultiplegenomes.RAST.CDS.2313 or Lelliottia_amnigena_S31_bc31__testmultiplegenomes.RAST.CDS.2309 or Lelliottia_amnigena_S31_bc31__testmultiplegenomes.RAST.CDS.2312 or Lelliottia_amnigena_S31_bc31__testmultiplegenomes.RAST.CDS.2310 or Lelliottia_amnigena_S31_bc31__testmultiplegenomes.RAST.CDS.2311 or Lelliottia_amnigena_S31_bc31__testmultiplegenomes.RAST.CDS.2308 or Lelliottia_amnigena_S31_bc31__testmultiplegenomes.RAST.CDS.2314.
- D-Mannose 1-phosphate <-> D-Mannose 6-phosphate in the cytosol. Phosphomannomutase (EC 5.4.2.8), encoded by Lelliottia_amnigena_S31_bc31__testmultiplegenomes.RAST.CDS.7368 or Lelliottia_amnigena_S31_bc31__testmultiplegenomes.RAST.CDS.7367 or Lelliottia_amnigena_S31_bc31__testmultiplegenomes.RAST.CDS.7369.
- L-Rhamnose <-> L-Rhamnulose in the cytosol. L-rhamnose isomerase (EC 5.3.1.14), encoded by Lelliottia_amnigena_S31_bc31__testmultiplegenomes.RAST.CDS.2333 or Lelliottia_amnigena_S31_bc31__testmultiplegenomes.RAST.CDS.2334.
- ATP + L-Rhamnulose -> ADP + H+ + L-Rhamnulose 1-phosphate in the cytosol. rhamnulokinase (EC 2.7.1.5), encoded by Lelliottia_amnigena_S31_bc31__testmultiplegenomes.RAST.CDS.2335 or Lelliottia_amnigena_S31_bc31__testmultiplegenomes.RAST.CDS.2336.
- D-glucose <-> D-Fructose in the cytosol. xylose isomerase (EC 5.3.1.5), encoded by Lelliottia_amnigena_S31_bc31__testmultiplegenomes.RAST.CDS.1843.
- ATP + D-Fructose -> ADP + D-Fructose 6-phosphate + H+ in the cytosol. Hexokinase (D-Fructose:ATP) (EC 2.7.1.1, 2.7.1.4), encoded by Lelliottia_amnigena_S31_bc31__testmultiplegenomes.RAST.CDS.4886 or Lelliottia_amnigena_S31_bc31__testmultiplegenomes.RAST.CDS.4990.

Genes: Lelliottia_amnigena_S31_bc31__testmultiplegenomes.RAST.CDS.3513, Lelliottia_amnigena_S31_bc31__testmultiplegenomes.RAST.CDS.7356, Lelliottia_amnigena_S31_bc31__testmultiplegenomes.RAST.CDS.7354, Lelliottia_amnigena_S31_bc31__testmultiplegenomes.RAST.CDS.7355, Lelliottia_amnigena_S31_bc31__testmultiplegenomes.RAST.CDS.7353, Lelliottia_amnigena_S31_bc31__testmultiplegenomes.RAST.CDS.7352, Lelliottia_amnigena_S31_bc31__testmultiplegenomes.RAST.CDS.4886, Lelliottia_amnigena_S31_bc31__testmultiplegenomes.RAST.CDS.4990, Lelliottia_amnigena_S31_bc31__testmultiplegenomes.RAST.CDS.1887, Lelliottia_amnigena_S31_bc31__testmultiplegenomes.RAST.CDS.1886, Lelliottia_amnigena_S31_bc31__testmultiplegenomes.RAST.CDS.1888, Lelliottia_amnigena_S31_bc31__testmultiplegenomes.RAST.CDS.7363, Lelliottia_amnigena_S31_bc31__testmultiplegenomes.RAST.CDS.7366, Lelliottia_amnigena_S31_bc31__testmultiplegenomes.RAST.CDS.7364, Lelliottia_amnigena_S31_bc31__testmultiplegenomes.RAST.CDS.7365, Lelliottia_amnigena_S31_bc31__testmultiplegenomes.RAST.CDS.3854, Lelliottia_amnigena_S31_bc31__testmultiplegenomes.RAST.CDS.3853, Lelliottia_amnigena_S31_bc31__testmultiplegenomes.RAST.CDS.3852, Lelliottia_amnigena_S31_bc31__testmultiplegenomes.RAST.CDS.2313, Lelliottia_amnigena_S31_bc31__testmultiplegenomes.RAST.CDS.2309, Lelliottia_amnigena_S31_bc31__testmultiplegenomes.RAST.CDS.2312, Lelliottia_amnigena_S31_bc31__testmultiplegenomes.RAST.CDS.2310, Lelliottia_amnigena_S31_bc31__testmultiplegenomes.RAST.CDS.2311, Lelliottia_amnigena_S31_bc31__testmultiplegenomes.RAST.CDS.2308, Lelliottia_amnigena_S31_bc31__testmultiplegenomes.RAST.CDS.2314, Lelliottia_amnigena_S31_bc31__testmultiplegenomes.RAST.CDS.7368, Lelliottia_amnigena_S31_bc31__testmultiplegenomes.RAST.CDS.7367, Lelliottia_amnigena_S31_bc31__testmultiplegenomes.RAST.CDS.7369, Lelliottia_amnigena_S31_bc31__testmultiplegenomes.RAST.CDS.2333, Lelliottia_amnigena_S31_bc31__testmultiplegenomes.RAST.CDS.2334, Lelliottia_amnigena_S31_bc31__testmultiplegenomes.RAST.CDS.2335, Lelliottia_amnigena_S31_bc31__testmultiplegenomes.RAST.CDS.2336, Lelliottia_amnigena_S31_bc31__testmultiplegenomes.RAST.CDS.2332, Lelliottia_amnigena_S31_bc31__testmultiplegenomes.RAST.CDS.2331, Lelliottia_amnigena_S31_bc31__testmultiplegenomes.RAST.CDS.1843

Subsystem: Fructose and mannose metabolism